# Vesicle trafficking > post-Golgi trafficking > clathrin coated vesicle (CCV) machinery > CCV accessory factor activities

Organism: Magnolia biondii
Source: MapMan bin assignment (PLAZA 5.0)

Vesicle trafficking > post-Golgi trafficking > clathrin coated vesicle (CCV) machinery > CCV accessory factor activities > clathrin assembly protein (AP180) (1):
MBI10_g00761_MAGBIO

Vesicle trafficking > post-Golgi trafficking > clathrin coated vesicle (CCV) machinery > CCV accessory factor activities > adaptor protein (ECA1/2) (5):
- MBI03_g00427_MAGBIO
- MBI03_g42362_MAGBIO
- MBI06_g29667_MAGBIO
- MBI16_g05836_MAGBIO
- MBI19_g26589_MAGBIO

Vesicle trafficking > post-Golgi trafficking > clathrin coated vesicle (CCV) machinery > CCV accessory factor activities > regulatory protein (MTV1) (5):
MBI01_g24453_MAGBIO, MBI01_g39826_MAGBIO, MBI03_g21265_MAGBIO, MBI04_g27074_MAGBIO, MBI07_g11499_MAGBIO

Vesicle trafficking > post-Golgi trafficking > clathrin coated vesicle (CCV) machinery > CCV accessory factor activities > clathrin uncoating protein (AUL) (5):
- MBI06_g35203_MAGBIO
- MBI18_g11222_MAGBIO
- MBI10_g06732_MAGBIO
- MBI16_g08806_MAGBIO
- MBI16_g43107_MAGBIO

Vesicle trafficking > post-Golgi trafficking > clathrin coated vesicle (CCV) machinery > CCV accessory factor activities > clathrin assembly protein (PICALM9) (3):
MBI10_g00761_MAGBIO, MBI19_g21089_MAGBIO, MBI19_g42368_MAGBIO

Identifier: 22.3.1.8
Parent bin: Vesicle trafficking > post-Golgi trafficking > clathrin coated vesicle (CCV) machinery
Child terms with annotated genes: Vesicle trafficking > post-Golgi trafficking > clathrin coated vesicle (CCV) machinery > CCV accessory factor activities > clathrin assembly protein (AP180) (1); Vesicle trafficking > post-Golgi trafficking > clathrin coated vesicle (CCV) machinery > CCV accessory factor activities > adaptor protein (ECA1/2) (5); Vesicle trafficking > post-Golgi trafficking > clathrin coated vesicle (CCV) machinery > CCV accessory factor activities > regulatory protein (MTV1) (5); Vesicle trafficking > post-Golgi trafficking > clathrin coated vesicle (CCV) machinery > CCV accessory factor activities > clathrin uncoating protein (AUL) (5); Vesicle trafficking > post-Golgi trafficking > clathrin coated vesicle (CCV) machinery > CCV accessory factor activities > clathrin assembly protein (PICALM9) (3)
